Clusters of the STRING functional association network
Organism: Aciduliprofundum boonei T469

Thiamine metabolic process, and Aspartic-type peptidase activity: thiE, thiC, ABOO_RS06610, ABOO_RS06615, thiD, thiL
Mixed, incl. ABC-2 family transporter protein, and Glycoside transport: ABOO_RS03935, ABOO_RS03940, ABOO_RS03945, ABOO_RS03950, ABOO_RS03960
Mixed, incl. RNA ligase activity, and Calcium ion binding: ABOO_RS04850, thi4, ftsZ-4, ABOO_RS04865, rtcB, ABOO_RS05440
Mixed, incl. Catalytic LigB subunit of aromatic ring-opening dioxygenase, and Peptidase M50: ABOO_RS04480, ABOO_RS06565, ABOO_RS06570, ABOO_RS06585, ABOO_RS07100, ABOO_RS07300, ABOO_RS07315, ABOO_RS07325, ABOO_RS07330, ABOO_RS07335, amrS
Mixed, incl. Catalytic LigB subunit of aromatic ring-opening dioxygenase, and Metalloprotease: ABOO_RS06565, ABOO_RS06570, ABOO_RS06585, ABOO_RS07100, ABOO_RS07315, amrS
Mixed, incl. Peptidase M50, and Peptidase M24: ABOO_RS04480, ABOO_RS07300, ABOO_RS07325, ABOO_RS07330, ABOO_RS07335
Mixed, incl. Metalloprotease TldD/E, N-terminal domain, and Tubulin/FtsZ, GTPase domain: ABOO_RS01070, ABOO_RS01075, ABOO_RS01080, ABOO_RS01085, ABOO_RS01105, ABOO_RS06230, ABOO_RS06235, ABOO_RS06240, ftsZ-5, ABOO_RS06595, ABOO_RS06600, ABOO_RS06605
Mixed, incl. Tubulin/FtsZ, GTPase domain, and Hydro-lyase activity: ABOO_RS01070, ABOO_RS01075, ABOO_RS01080, ABOO_RS01085, ABOO_RS01105
Mixed, incl. Host cell, and 4-vinyl reductase, 4VR: ABOO_RS01115, ABOO_RS01120, ABOO_RS01125, ABOO_RS01130, ABOO_RS01135
Mixed, incl. HAD-hyrolase-like, and Phosphoesterase MJ0912: ABOO_RS05955, ABOO_RS05960, ABOO_RS05965, ABOO_RS05970, ABOO_RS05975, ABOO_RS05980
Protein targeting: ABOO_RS04345, ABOO_RS04620, ftsY, ABOO_RS07130, secY
Mostly uncharacterized, incl. Protein lipoylation, and Double-strand break repair: ABOO_RS07990, ABOO_RS05230, ABOO_RS05235, ABOO_RS05240, ABOO_RS05245, ABOO_RS05250, ABOO_RS05255, ABOO_RS05260, ABOO_RS05265, ABOO_RS05270, ABOO_RS05275, ABOO_RS05570, ABOO_RS05580, ABOO_RS05590, ABOO_RS05595, ABOO_RS05600, ABOO_RS05605, ABOO_RS05610, thiI, ABOO_RS05620, ABOO_RS05625
Mixed, incl. Double-strand break repair, and ChlI/MoxR, AAA lid domain: ABOO_RS07990, ABOO_RS05230, ABOO_RS05235, ABOO_RS05240, ABOO_RS05245, ABOO_RS05250, ABOO_RS05255, ABOO_RS05260, ABOO_RS05265, ABOO_RS05270, ABOO_RS05275
Mixed, incl. ChlI/MoxR, AAA lid domain, and Von Willebrand factor (vWF) type A domain: ABOO_RS05250, ABOO_RS05255, ABOO_RS05260, ABOO_RS05265, ABOO_RS05270
Mixed, incl. Protein lipoylation, and RNA (C5-cytosine) methyltransferase: ABOO_RS05570, ABOO_RS05580, ABOO_RS05590, ABOO_RS05595, ABOO_RS05600, ABOO_RS05605, ABOO_RS05610, thiI, ABOO_RS05620, ABOO_RS05625
Protein lipoylation, and RNA (C5-cytosine) methyltransferase: ABOO_RS05590, ABOO_RS05595, ABOO_RS05600, ABOO_RS05605, ABOO_RS05610
Mixed, incl. Quorum sensing, and ABC transporters: ABOO_RS01030, sdaAA, sdaAB, ABOO_RS01050, ABOO_RS01835, Aboo_0365, ABOO_RS02005, ABOO_RS02025, ABOO_RS02030, ABOO_RS02055, ABOO_RS02060, ABOO_RS02065, ABOO_RS02070, ABOO_RS02075, ABOO_RS03990, ABOO_RS04225, ABOO_RS08045, ABOO_RS04230, ABOO_RS04235, ABOO_RS04240, ABOO_RS04245, ABOO_RS04635, ABOO_RS04640, ABOO_RS06275, ABOO_RS06280, ABOO_RS06285, ABOO_RS06290, ABOO_RS06315, ABOO_RS06320, ABOO_RS06325, ABOO_RS06330, ABOO_RS06335, ABOO_RS06340, ABOO_RS06345, ABOO_RS08055, ABOO_RS06745, ABOO_RS06750, ABOO_RS06755, ABOO_RS06760, ABOO_RS06765, ABOO_RS06770, ABOO_RS06890, cbiQ, ABOO_RS06900, cbiM, nikR, ABOO_RS06915, ABOO_RS06920, ABOO_RS07425, ABOO_RS07430, Aboo_1472, ABOO_RS07440
Mixed, incl. Quorum sensing, and ABC transporters: ABOO_RS02055, ABOO_RS02060, ABOO_RS02065, ABOO_RS02070, ABOO_RS02075, ABOO_RS03990, ABOO_RS04225, ABOO_RS08045, ABOO_RS04230, ABOO_RS04235, ABOO_RS04240, ABOO_RS04245, ABOO_RS04635, ABOO_RS04640, ABOO_RS06275, ABOO_RS06280, ABOO_RS06285, ABOO_RS06290, ABOO_RS06315, ABOO_RS06320, ABOO_RS06325, ABOO_RS06330, ABOO_RS06335, ABOO_RS06340, ABOO_RS06345, ABOO_RS08055, ABOO_RS06745, ABOO_RS06750, ABOO_RS06755, ABOO_RS06760, ABOO_RS06765, ABOO_RS06770, ABOO_RS06890, cbiQ, ABOO_RS06900, cbiM, nikR, ABOO_RS06915, ABOO_RS06920
Quorum sensing, and Amide transport: ABOO_RS02055, ABOO_RS02060, ABOO_RS02065, ABOO_RS02070, ABOO_RS02075, ABOO_RS03990, ABOO_RS04225, ABOO_RS08045, ABOO_RS04230, ABOO_RS04235, ABOO_RS04240, ABOO_RS04245, ABOO_RS04635, ABOO_RS04640, ABOO_RS06315, ABOO_RS06320, ABOO_RS06325, ABOO_RS06330, ABOO_RS06335, ABOO_RS06340, ABOO_RS06345, ABOO_RS08055, ABOO_RS06745, ABOO_RS06750, ABOO_RS06755, ABOO_RS06760, ABOO_RS06765, ABOO_RS06770
Quorum sensing, and Amide transport: ABOO_RS02055, ABOO_RS02060, ABOO_RS02065, ABOO_RS02070, ABOO_RS02075, ABOO_RS03990, ABOO_RS04635, ABOO_RS04640, ABOO_RS06315, ABOO_RS06320, ABOO_RS06325, ABOO_RS06330, ABOO_RS06335, ABOO_RS06340, ABOO_RS06345, ABOO_RS08055, ABOO_RS06745, ABOO_RS06750, ABOO_RS06755, ABOO_RS06760, ABOO_RS06765, ABOO_RS06770
Quorum sensing, and Amide transport: ABOO_RS02055, ABOO_RS02060, ABOO_RS02065, ABOO_RS02070, ABOO_RS02075, ABOO_RS03990, ABOO_RS04635, ABOO_RS04640, ABOO_RS06745, ABOO_RS06750, ABOO_RS06755, ABOO_RS06760, ABOO_RS06765, ABOO_RS06770
Quorum sensing: ABOO_RS02055, ABOO_RS02060, ABOO_RS02065, ABOO_RS02070, ABOO_RS02075
Quorum sensing: ABOO_RS06750, ABOO_RS06755, ABOO_RS06760, ABOO_RS06765, ABOO_RS06770
Oligopeptide/dipeptide ABC transporter, C-terminal, and Peptide/nickel binding protein, MppA-type: ABOO_RS06325, ABOO_RS06330, ABOO_RS06335, ABOO_RS06340, ABOO_RS06345
Oligopeptide/dipeptide transporter, C-terminal region, and MetI-like superfamily: ABOO_RS04225, ABOO_RS08045, ABOO_RS04230, ABOO_RS04235, ABOO_RS04240, ABOO_RS04245
Transcription, DNA-templated: ABOO_RS07870, ABOO_RS01025, tfb, ABOO_RS02855, tfb-2, ABOO_RS03830, rpoK, ABOO_RS04805, tbp, rpoA2, ABOO_RS05500, ABOO_RS05505, rpoH, rpoL, rpoD, rpoN
Mixed, incl. ABC transporters, and Nickel: ABOO_RS06275, ABOO_RS06280, ABOO_RS06285, ABOO_RS06290, ABOO_RS06890, cbiQ, ABOO_RS06900, cbiM, nikR, ABOO_RS06915, ABOO_RS06920
ABC transporters: ABOO_RS06890, cbiQ, ABOO_RS06900, cbiM, nikR
RNA polymerase: ABOO_RS07870, ABOO_RS02855, ABOO_RS03830, rpoK, rpoA2, ABOO_RS05500, ABOO_RS05505, rpoH, rpoL, rpoD, rpoN
Mixed, incl. Sequence-specific DNA binding, and Cysteine and methionine metabolism: ABOO_RS01030, sdaAA, sdaAB, ABOO_RS01050, ABOO_RS01835, Aboo_0365, ABOO_RS02005, ABOO_RS02025, ABOO_RS02030, ABOO_RS07425, ABOO_RS07430, Aboo_1472, ABOO_RS07440
Mixed, incl. Receptor, and Protein of unknown function DUF6015: ABOO_RS02005, ABOO_RS02025, ABOO_RS02030, ABOO_RS07425, ABOO_RS07430, Aboo_1472, ABOO_RS07440
RNA polymerase: ABOO_RS07870, ABOO_RS02855, rpoH, rpoL, rpoN
Mixed, incl. Aldehyde ferredoxin oxidoreductase, domain 2, and Protein alkylation: ABOO_RS00270, ABOO_RS00275, ABOO_RS00280, ABOO_RS00285, ABOO_RS02640, ABOO_RS02645, ABOO_RS02655, ABOO_RS03025, ABOO_RS04075, ABOO_RS04080, ABOO_RS04085, ABOO_RS06775
Mixed, incl. D-isomer specific 2-hydroxyacid dehydrogenase, catalytic domain, and Glycerolipid metabolism: ABOO_RS00270, ABOO_RS00275, ABOO_RS00280, ABOO_RS00285, ABOO_RS03025, ABOO_RS06775
Mixed, incl. Nitrogen fixation, and Iron-sulfur cluster assembly: ABOO_RS00230, ABOO_RS00235, ABOO_RS00245, ABOO_RS08125, ABOO_RS00255, ABOO_RS00260, ABOO_RS00265, ABOO_RS00615, smsB, sufC, ABOO_RS02185, feoB, ABOO_RS02195, ABOO_RS02200, ABOO_RS02205, ABOO_RS08070, ABOO_RS02210, ABOO_RS02215, ABOO_RS07885, ABOO_RS03440, ABOO_RS03445, ABOO_RS04140, ABOO_RS04145, ABOO_RS04150, ABOO_RS04155, ABOO_RS04160, ABOO_RS04490, ABOO_RS04495, ABOO_RS04500, ABOO_RS04505, ABOO_RS04700, ABOO_RS04840, ABOO_RS04845
Mixed, incl. Iron-sulfur cluster assembly, and Iron ion transport: ABOO_RS00615, smsB, sufC, ABOO_RS02185, feoB, ABOO_RS02195, ABOO_RS02200, ABOO_RS02205, ABOO_RS08070, ABOO_RS02210, ABOO_RS02215, ABOO_RS07885, ABOO_RS04490, ABOO_RS04495, ABOO_RS04500, ABOO_RS04505, ABOO_RS04840, ABOO_RS04845
Mixed, incl. Iron-sulfur cluster assembly, and Fibronectin type III: ABOO_RS00615, smsB, sufC, ABOO_RS04490, ABOO_RS04495, ABOO_RS04500, ABOO_RS04505
Mixed, incl. Iron ion transport, and Iron ion homeostasis: ABOO_RS02185, feoB, ABOO_RS02195, ABOO_RS02200, ABOO_RS02205
Mixed, incl. Nitrogen fixation, and CobQ/CobB/MinD/ParA nucleotide binding domain: ABOO_RS00230, ABOO_RS00235, ABOO_RS00245, ABOO_RS08125, ABOO_RS00255, ABOO_RS00260, ABOO_RS00265, ABOO_RS03440, ABOO_RS03445, ABOO_RS04140, ABOO_RS04145, ABOO_RS04150, ABOO_RS04155, ABOO_RS04160, ABOO_RS04700
CobQ/CobB/MinD/ParA nucleotide binding domain, and MTH1175 domain: ABOO_RS04140, ABOO_RS04145, ABOO_RS04150, ABOO_RS04155, ABOO_RS04160
